Organism: Penaeus vannamei. Proteins placed by automatic annotation (unreviewed entries).

Sub-pathway: isopentenyl diphosphate from (R)-mevalonate
Step 1 of 3: mevalonate kinase (EC 2.7.1.36). Genes: C7M84_001414 (A0A3R7N861)
  (R)-mevalonate + ATP = (R)-5-phosphomevalonate + ADP + H(+) [RHEA:17065]

Pathway: isopentenyl diphosphate biosynthesis via mevalonate pathway (isoprenoid biosynthesis) in Penaeus vannamei.
